Organism: Aeromicrobium fastidiosum. Proteins placed by automatic annotation (unreviewed entries).

Sub-pathway: UDP-alpha-D-glucuronate from UDP-alpha-D-glucose
Step 1 of 1: UDP-glucose 6-dehydrogenase (EC 1.1.1.22). Genes: ESP62_004690 (A0A641AQV9), ESP62_004680 (A0A641AUE7)
  UDP-alpha-D-glucose + 2 NAD(+) + H2O = UDP-alpha-D-glucuronate + 2 NADH + 3 H(+) [RHEA:23596]

Pathway: UDP-alpha-D-glucuronate biosynthesis (nucleotide-sugar biosynthesis) in Aeromicrobium fastidiosum.
